Keratan sulfate degradation in Cyprinus carpio
Subsystem of 7962 (GEMsforTrophicLevels), a genome-scale metabolic model of Cyprinus carpio. It holds 76 reactions and 25 genes.

- H2O + keratan sulfate I -> 6-deoxy-L-galactose + keratan sulfate I, degradation product 1 in the extracellular. HMR_7373 (EC 3.2.1.51), encoded by fuca2.
- H2O + keratan sulfate I -> 6-deoxy-L-galactose + keratan sulfate I, degradation product 1 in the lysosome. HMR_7375 (EC 3.2.1.51), encoded by fuca2.
- H2O + keratan sulfate I, degradation product 1 -> [protein]-L-asparagine + keratan sulfate I, degradation product 2 in the lysosome. HMR_7376 (EC 3.5.1.26), encoded by aga.
- H2O + keratan sulfate I, degradation product 2 -> keratan sulfate I, degradation product 3 + N-acetylglucosamine in the lysosome. HMR_7377 (EC 3.2.1.96), encoded by ENSCCRG00000023336 or ENSCCRG00000052693.
- H2O + keratan sulfate I, degradation product 3 -> keratan sulfate I, degradation product 4 + N-acetylneuraminate in the lysosome. HMR_7378 (EC 3.1.6.4, 3.2.1.18, 3.2.1.23, 3.4.16.5), encoded by (ENSCCRG00000022672 or ENSCCRG00000026937 or ENSCCRG00000033024) and (ENSCCRG00000009275 or ENSCCRG00000011776 or ENSCCRG00000026450 or LOC109069657) and ENSCCRG00000018962 and ENSCCRG00000026540.
- H2O + keratan sulfate I, degradation product 4 -> H+ + keratan sulfate I, degradation product 5 + sulfate in the lysosome. HMR_7379 (EC 3.1.6.4, 3.2.1.18, 3.2.1.23, 3.4.16.5), encoded by (ENSCCRG00000022672 or ENSCCRG00000026937 or ENSCCRG00000033024) and (ENSCCRG00000009275 or ENSCCRG00000011776 or ENSCCRG00000026450 or LOC109069657) and ENSCCRG00000018962 and ENSCCRG00000026540.
- 2 H2O + keratan sulfate I, degradation product 5 -> 2 galactose + keratan sulfate I, degradation product 6 in the lysosome. HMR_7380 (EC 3.1.6.4, 3.2.1.18, 3.2.1.23, 3.4.16.5), encoded by (ENSCCRG00000022672 or ENSCCRG00000026937 or ENSCCRG00000033024) and (ENSCCRG00000009275 or ENSCCRG00000011776 or ENSCCRG00000026450 or LOC109069657) and ENSCCRG00000018962 and ENSCCRG00000026540.
- H2O + keratan sulfate I, degradation product 6 -> H+ + keratan sulfate I, degradation product 7 + sulfate in the lysosome. HMR_7381 (EC 3.1.6.14), encoded by ENSCCRG00000005582 or ENSCCRG00000005767.
- 2 H2O + keratan sulfate I, degradation product 7 -> keratan sulfate I, degradation product 8 + 2 N-acetylglucosamine in the lysosome. HMR_7383 (EC 3.2.1.52), encoded by ENSCCRG00000001474 or ENSCCRG00000022345 or ENSCCRG00000028687 or ENSCCRG00000040887 or ENSCCRG00000042561 or ENSCCRG00000042810 or ENSCCRG00000042882 or ENSCCRG00000051694.
- H2O + keratan sulfate I, degradation product 8 -> galactose + keratan sulfate I, degradation product 9 in the lysosome. HMR_7384 (EC 3.1.6.4, 3.2.1.18, 3.2.1.23, 3.4.16.5), encoded by (ENSCCRG00000022672 or ENSCCRG00000026937 or ENSCCRG00000033024) and (ENSCCRG00000009275 or ENSCCRG00000011776 or ENSCCRG00000026450 or LOC109069657) and ENSCCRG00000018962 and ENSCCRG00000026540.
- H2O + keratan sulfate I, degradation product 9 -> H+ + keratan sulfate I, degradation product 10 + sulfate in the lysosome. HMR_7385 (EC 3.1.6.14), encoded by ENSCCRG00000005582 or ENSCCRG00000005767.
- H2O + keratan sulfate I, degradation product 10 -> keratan sulfate I, degradation product 11 + N-acetylglucosamine in the lysosome. HMR_7386 (EC 3.2.1.52), encoded by ENSCCRG00000001474 or ENSCCRG00000022345 or ENSCCRG00000028687 or ENSCCRG00000040887 or ENSCCRG00000042561 or ENSCCRG00000042810 or ENSCCRG00000042882 or ENSCCRG00000051694.
- H2O + keratan sulfate I, degradation product 11 -> galactose + keratan sulfate I, degradation product 12 in the lysosome. HMR_7388 (EC 3.1.6.4, 3.2.1.18, 3.2.1.23, 3.4.16.5), encoded by (ENSCCRG00000022672 or ENSCCRG00000026937 or ENSCCRG00000033024) and (ENSCCRG00000009275 or ENSCCRG00000011776 or ENSCCRG00000026450 or LOC109069657) and ENSCCRG00000018962 and ENSCCRG00000026540.
- H2O + keratan sulfate I, degradation product 12 -> H+ + keratan sulfate I, degradation product 13 + sulfate in the lysosome. HMR_7389 (EC 3.1.6.14), encoded by ENSCCRG00000005582 or ENSCCRG00000005767.
- H2O + keratan sulfate I, degradation product 13 -> keratan sulfate I, degradation product 14 + N-acetylglucosamine in the lysosome. HMR_7390 (EC 3.2.1.52), encoded by ENSCCRG00000001474 or ENSCCRG00000022345 or ENSCCRG00000028687 or ENSCCRG00000040887 or ENSCCRG00000042561 or ENSCCRG00000042810 or ENSCCRG00000042882 or ENSCCRG00000051694.
- H2O + keratan sulfate I, degradation product 14 -> galactose + keratan sulfate I, degradation product 15 in the lysosome. HMR_7392 (EC 3.1.6.4, 3.2.1.18, 3.2.1.23, 3.4.16.5), encoded by (ENSCCRG00000022672 or ENSCCRG00000026937 or ENSCCRG00000033024) and (ENSCCRG00000009275 or ENSCCRG00000011776 or ENSCCRG00000026450 or LOC109069657) and ENSCCRG00000018962 and ENSCCRG00000026540.
- H2O + keratan sulfate I, degradation product 15 -> H+ + keratan sulfate I, degradation product 16 + sulfate in the lysosome. HMR_7393 (EC 3.1.6.14), encoded by ENSCCRG00000005582 or ENSCCRG00000005767.
- H2O + keratan sulfate I, degradation product 16 -> keratan sulfate I, degradation product 17 + N-acetylglucosamine in the lysosome. HMR_7394 (EC 3.2.1.52), encoded by ENSCCRG00000001474 or ENSCCRG00000022345 or ENSCCRG00000028687 or ENSCCRG00000040887 or ENSCCRG00000042561 or ENSCCRG00000042810 or ENSCCRG00000042882 or ENSCCRG00000051694.
- H2O + keratan sulfate I, degradation product 17 -> galactose + keratan sulfate I, degradation product 18 in the lysosome. HMR_7396 (EC 3.1.6.4, 3.2.1.18, 3.2.1.23, 3.4.16.5), encoded by (ENSCCRG00000022672 or ENSCCRG00000026937 or ENSCCRG00000033024) and (ENSCCRG00000009275 or ENSCCRG00000011776 or ENSCCRG00000026450 or LOC109069657) and ENSCCRG00000018962 and ENSCCRG00000026540.
- H2O + keratan sulfate I, degradation product 18 -> H+ + keratan sulfate I, degradation product 19 + sulfate in the lysosome. HMR_7397 (EC 3.1.6.14), encoded by ENSCCRG00000005582 or ENSCCRG00000005767.
- H2O + keratan sulfate I, degradation product 19 -> keratan sulfate I, degradation product 20 + N-acetylglucosamine in the lysosome. HMR_7399 (EC 3.2.1.52), encoded by ENSCCRG00000001474 or ENSCCRG00000022345 or ENSCCRG00000028687 or ENSCCRG00000040887 or ENSCCRG00000042561 or ENSCCRG00000042810 or ENSCCRG00000042882 or ENSCCRG00000051694.
- H2O + keratan sulfate I, degradation product 20 -> galactose + keratan sulfate I, degradation product 21 in the lysosome. HMR_7400 (EC 3.1.6.4, 3.2.1.18, 3.2.1.23, 3.4.16.5), encoded by (ENSCCRG00000022672 or ENSCCRG00000026937 or ENSCCRG00000033024) and (ENSCCRG00000009275 or ENSCCRG00000011776 or ENSCCRG00000026450 or LOC109069657) and ENSCCRG00000018962 and ENSCCRG00000026540.
- H2O + keratan sulfate I, degradation product 21 -> H+ + keratan sulfate I, degradation product 22 + sulfate in the lysosome. HMR_7401 (EC 3.1.6.14), encoded by ENSCCRG00000005582 or ENSCCRG00000005767.
- H2O + keratan sulfate I, degradation product 22 -> keratan sulfate I, degradation product 23 + N-acetylglucosamine in the lysosome. HMR_7402 (EC 3.2.1.52), encoded by ENSCCRG00000001474 or ENSCCRG00000022345 or ENSCCRG00000028687 or ENSCCRG00000040887 or ENSCCRG00000042561 or ENSCCRG00000042810 or ENSCCRG00000042882 or ENSCCRG00000051694.
- H2O + keratan sulfate I, degradation product 23 -> galactose + keratan sulfate I, degradation product 24 in the lysosome. HMR_7404 (EC 3.1.6.4, 3.2.1.18, 3.2.1.23, 3.4.16.5), encoded by (ENSCCRG00000022672 or ENSCCRG00000026937 or ENSCCRG00000033024) and (ENSCCRG00000009275 or ENSCCRG00000011776 or ENSCCRG00000026450 or LOC109069657) and ENSCCRG00000018962 and ENSCCRG00000026540.
- H2O + keratan sulfate I, degradation product 24 -> H+ + keratan sulfate I, degradation product 25 + sulfate in the lysosome. HMR_7405 (EC 3.1.6.14), encoded by ENSCCRG00000005582 or ENSCCRG00000005767.
- H2O + keratan sulfate I, degradation product 25 -> keratan sulfate I, degradation product 26 + N-acetylglucosamine in the lysosome. HMR_7406 (EC 3.2.1.52), encoded by ENSCCRG00000001474 or ENSCCRG00000022345 or ENSCCRG00000028687 or ENSCCRG00000040887 or ENSCCRG00000042561 or ENSCCRG00000042810 or ENSCCRG00000042882 or ENSCCRG00000051694.
- H2O + keratan sulfate I, degradation product 26 -> galactose + keratan sulfate I, degradation product 27 in the lysosome. HMR_7408 (EC 3.1.6.4, 3.2.1.18, 3.2.1.23, 3.4.16.5), encoded by (ENSCCRG00000022672 or ENSCCRG00000026937 or ENSCCRG00000033024) and (ENSCCRG00000009275 or ENSCCRG00000011776 or ENSCCRG00000026450 or LOC109069657) and ENSCCRG00000018962 and ENSCCRG00000026540.
- H2O + keratan sulfate I, degradation product 27 -> H+ + keratan sulfate I, degradation product 28 + sulfate in the lysosome. HMR_7409 (EC 3.1.6.14), encoded by ENSCCRG00000005582 or ENSCCRG00000005767.
- H2O + keratan sulfate I, degradation product 28 -> keratan sulfate I, degradation product 29 + N-acetylglucosamine in the lysosome. HMR_7410 (EC 3.2.1.52), encoded by ENSCCRG00000001474 or ENSCCRG00000022345 or ENSCCRG00000028687 or ENSCCRG00000040887 or ENSCCRG00000042561 or ENSCCRG00000042810 or ENSCCRG00000042882 or ENSCCRG00000051694.
- H2O + keratan sulfate I, degradation product 29 -> galactose + keratan sulfate I, degradation product 30 in the lysosome. HMR_7412 (EC 3.1.6.4, 3.2.1.18, 3.2.1.23, 3.4.16.5), encoded by (ENSCCRG00000022672 or ENSCCRG00000026937 or ENSCCRG00000033024) and (ENSCCRG00000009275 or ENSCCRG00000011776 or ENSCCRG00000026450 or LOC109069657) and ENSCCRG00000018962 and ENSCCRG00000026540.
- H2O + keratan sulfate I, degradation product 30 -> H+ + keratan sulfate I, degradation product 31 + sulfate in the lysosome. HMR_7413 (EC 3.1.6.14), encoded by ENSCCRG00000005582 or ENSCCRG00000005767.
- H2O + keratan sulfate I, degradation product 31 -> keratan sulfate I, degradation product 32 + N-acetylglucosamine in the lysosome. HMR_7414 (EC 3.2.1.52), encoded by ENSCCRG00000001474 or ENSCCRG00000022345 or ENSCCRG00000028687 or ENSCCRG00000040887 or ENSCCRG00000042561 or ENSCCRG00000042810 or ENSCCRG00000042882 or ENSCCRG00000051694.
- H2O + keratan sulfate I, degradation product 32 -> galactose + keratan sulfate I, degradation product 33 in the lysosome. HMR_7416 (EC 3.1.6.4, 3.2.1.18, 3.2.1.23, 3.4.16.5), encoded by (ENSCCRG00000022672 or ENSCCRG00000026937 or ENSCCRG00000033024) and (ENSCCRG00000009275 or ENSCCRG00000011776 or ENSCCRG00000026450 or LOC109069657) and ENSCCRG00000018962 and ENSCCRG00000026540.
- H2O + keratan sulfate I, degradation product 33 -> H+ + keratan sulfate I, degradation product 34 + sulfate in the lysosome. HMR_7417 (EC 3.1.6.14), encoded by ENSCCRG00000005582 or ENSCCRG00000005767.
- H2O + keratan sulfate I, degradation product 34 -> keratan sulfate I, degradation product 35 + N-acetylglucosamine in the lysosome. HMR_7419 (EC 3.2.1.52), encoded by ENSCCRG00000001474 or ENSCCRG00000022345 or ENSCCRG00000028687 or ENSCCRG00000040887 or ENSCCRG00000042561 or ENSCCRG00000042810 or ENSCCRG00000042882 or ENSCCRG00000051694.
- H2O + keratan sulfate I, degradation product 35 -> galactose + keratan sulfate I, degradation product 36 in the lysosome. HMR_7420 (EC 3.1.6.4, 3.2.1.18, 3.2.1.23, 3.4.16.5), encoded by (ENSCCRG00000022672 or ENSCCRG00000026937 or ENSCCRG00000033024) and (ENSCCRG00000009275 or ENSCCRG00000011776 or ENSCCRG00000026450 or LOC109069657) and ENSCCRG00000018962 and ENSCCRG00000026540.
- H2O + keratan sulfate I, degradation product 36 -> H+ + keratan sulfate I, degradation product 37 + sulfate in the lysosome. HMR_7421 (EC 3.1.6.14), encoded by ENSCCRG00000005582 or ENSCCRG00000005767.
- H2O + keratan sulfate I, degradation product 37 -> keratan sulfate I, degradation product 38 + N-acetylglucosamine in the lysosome. HMR_7422 (EC 3.2.1.52), encoded by ENSCCRG00000001474 or ENSCCRG00000022345 or ENSCCRG00000028687 or ENSCCRG00000040887 or ENSCCRG00000042561 or ENSCCRG00000042810 or ENSCCRG00000042882 or ENSCCRG00000051694.
- H2O + keratan sulfate I, degradation product 38 -> galactose + keratan sulfate I, degradation product 39 in the lysosome. HMR_7424 (EC 3.1.6.4, 3.2.1.18, 3.2.1.23, 3.4.16.5), encoded by (ENSCCRG00000022672 or ENSCCRG00000026937 or ENSCCRG00000033024) and (ENSCCRG00000009275 or ENSCCRG00000011776 or ENSCCRG00000026450 or LOC109069657) and ENSCCRG00000018962 and ENSCCRG00000026540.
- H2O + keratan sulfate I, degradation product 39 -> keratan sulfate I, degradation product 40 + N-acetylglucosamine in the lysosome. HMR_7425 (EC 3.2.1.52), encoded by ENSCCRG00000001474 or ENSCCRG00000022345 or ENSCCRG00000028687 or ENSCCRG00000040887 or ENSCCRG00000042561 or ENSCCRG00000042810 or ENSCCRG00000042882 or ENSCCRG00000051694.
- H2O + keratan sulfate I, degradation product 40 -> galactose + keratan sulfate I, degradation product 41 in the lysosome. HMR_7426 (EC 3.1.6.4, 3.2.1.18, 3.2.1.23, 3.4.16.5), encoded by (ENSCCRG00000022672 or ENSCCRG00000026937 or ENSCCRG00000033024) and (ENSCCRG00000009275 or ENSCCRG00000011776 or ENSCCRG00000026450 or LOC109069657) and ENSCCRG00000018962 and ENSCCRG00000026540.
- H2O + keratan sulfate I, degradation product 41 -> (alpha-D-mannosyl)2-beta-D-mannosyl-N-acetylglucosamine + N-acetylglucosamine in the lysosome. HMR_7427 (EC 3.2.1.52), encoded by ENSCCRG00000001474 or ENSCCRG00000022345 or ENSCCRG00000028687 or ENSCCRG00000040887 or ENSCCRG00000042561 or ENSCCRG00000042810 or ENSCCRG00000042882 or ENSCCRG00000051694.
- 2 H2O + keratan sulfate I, degradation product 36 -> H+ + keratan sulfate I, degradation product 38 + N-acetylglucosamine + sulfate in the lysosome. HMR_7423 (EC 3.2.1.52), encoded by ENSCCRG00000001474 or ENSCCRG00000022345 or ENSCCRG00000028687 or ENSCCRG00000040887 or ENSCCRG00000042561 or ENSCCRG00000042810 or ENSCCRG00000042882 or ENSCCRG00000051694.
- 2 H2O + keratan sulfate I, degradation product 33 -> H+ + keratan sulfate I, degradation product 35 + N-acetylglucosamine + sulfate in the lysosome. HMR_7418 (EC 3.2.1.52), encoded by ENSCCRG00000001474 or ENSCCRG00000022345 or ENSCCRG00000028687 or ENSCCRG00000040887 or ENSCCRG00000042561 or ENSCCRG00000042810 or ENSCCRG00000042882 or ENSCCRG00000051694.
- 2 H2O + keratan sulfate I, degradation product 30 -> H+ + keratan sulfate I, degradation product 32 + N-acetylglucosamine + sulfate in the lysosome. HMR_7415 (EC 3.2.1.52), encoded by ENSCCRG00000001474 or ENSCCRG00000022345 or ENSCCRG00000028687 or ENSCCRG00000040887 or ENSCCRG00000042561 or ENSCCRG00000042810 or ENSCCRG00000042882 or ENSCCRG00000051694.
- 2 H2O + keratan sulfate I, degradation product 27 -> H+ + keratan sulfate I, degradation product 29 + N-acetylglucosamine + sulfate in the lysosome. HMR_7411 (EC 3.2.1.52), encoded by ENSCCRG00000001474 or ENSCCRG00000022345 or ENSCCRG00000028687 or ENSCCRG00000040887 or ENSCCRG00000042561 or ENSCCRG00000042810 or ENSCCRG00000042882 or ENSCCRG00000051694.
- 2 H2O + keratan sulfate I, degradation product 24 -> H+ + keratan sulfate I, degradation product 26 + N-acetylglucosamine + sulfate in the lysosome. HMR_7407 (EC 3.2.1.52), encoded by ENSCCRG00000001474 or ENSCCRG00000022345 or ENSCCRG00000028687 or ENSCCRG00000040887 or ENSCCRG00000042561 or ENSCCRG00000042810 or ENSCCRG00000042882 or ENSCCRG00000051694.
- 2 H2O + keratan sulfate I, degradation product 21 -> H+ + keratan sulfate I, degradation product 23 + N-acetylglucosamine + sulfate in the lysosome. HMR_7403 (EC 3.2.1.52), encoded by ENSCCRG00000001474 or ENSCCRG00000022345 or ENSCCRG00000028687 or ENSCCRG00000040887 or ENSCCRG00000042561 or ENSCCRG00000042810 or ENSCCRG00000042882 or ENSCCRG00000051694.
- 2 H2O + keratan sulfate I, degradation product 18 -> H+ + keratan sulfate I, degradation product 20 + N-acetylglucosamine + sulfate in the lysosome. HMR_7398 (EC 3.2.1.52), encoded by ENSCCRG00000001474 or ENSCCRG00000022345 or ENSCCRG00000028687 or ENSCCRG00000040887 or ENSCCRG00000042561 or ENSCCRG00000042810 or ENSCCRG00000042882 or ENSCCRG00000051694.
- 2 H2O + keratan sulfate I, degradation product 15 -> H+ + keratan sulfate I, degradation product 17 + N-acetylglucosamine + sulfate in the lysosome. HMR_7395 (EC 3.2.1.52), encoded by ENSCCRG00000001474 or ENSCCRG00000022345 or ENSCCRG00000028687 or ENSCCRG00000040887 or ENSCCRG00000042561 or ENSCCRG00000042810 or ENSCCRG00000042882 or ENSCCRG00000051694.
- 2 H2O + keratan sulfate I, degradation product 12 -> H+ + keratan sulfate I, degradation product 14 + N-acetylglucosamine + sulfate in the lysosome. HMR_7391 (EC 3.2.1.52), encoded by ENSCCRG00000001474 or ENSCCRG00000022345 or ENSCCRG00000028687 or ENSCCRG00000040887 or ENSCCRG00000042561 or ENSCCRG00000042810 or ENSCCRG00000042882 or ENSCCRG00000051694.
- 2 H2O + keratan sulfate I, degradation product 9 -> H+ + keratan sulfate I, degradation product 11 + N-acetylglucosamine + sulfate in the lysosome. HMR_7387 (EC 3.2.1.52), encoded by ENSCCRG00000001474 or ENSCCRG00000022345 or ENSCCRG00000028687 or ENSCCRG00000040887 or ENSCCRG00000042561 or ENSCCRG00000042810 or ENSCCRG00000042882 or ENSCCRG00000051694.
- 3 H2O + keratan sulfate I, degradation product 6 -> H+ + keratan sulfate I, degradation product 8 + 2 N-acetylglucosamine + sulfate in the lysosome. HMR_7382 (EC 3.2.1.52), encoded by ENSCCRG00000001474 or ENSCCRG00000022345 or ENSCCRG00000028687 or ENSCCRG00000040887 or ENSCCRG00000042561 or ENSCCRG00000042810 or ENSCCRG00000042882 or ENSCCRG00000051694.
- H2O + keratan sulfate II (core 2-linked) -> keratan sulfate II (core 2-linked), degradation product 1 + N-acetylneuraminate in the lysosome. HMR_7455 (EC 3.1.6.4, 3.2.1.18, 3.2.1.23, 3.4.16.5), encoded by (ENSCCRG00000022672 or ENSCCRG00000026937 or ENSCCRG00000033024) and (ENSCCRG00000009275 or ENSCCRG00000011776 or ENSCCRG00000026450 or LOC109069657) and ENSCCRG00000018962 and ENSCCRG00000026540.
- H2O + keratan sulfate II (core 2-linked), degradation product 1 -> H+ + keratan sulfate II (core 2-linked), degradation product 2 + sulfate in the lysosome. HMR_7456 (EC 3.1.6.4, 3.2.1.18, 3.2.1.23, 3.4.16.5), encoded by (ENSCCRG00000022672 or ENSCCRG00000026937 or ENSCCRG00000033024) and (ENSCCRG00000009275 or ENSCCRG00000011776 or ENSCCRG00000026450 or LOC109069657) and ENSCCRG00000018962 and ENSCCRG00000026540.
- 2 H2O + keratan sulfate II (core 2-linked), degradation product 2 -> 2 galactose + keratan sulfate II (core 2-linked), degradation product 3 in the lysosome. HMR_7457 (EC 3.1.6.4, 3.2.1.18, 3.2.1.23, 3.4.16.5), encoded by (ENSCCRG00000022672 or ENSCCRG00000026937 or ENSCCRG00000033024) and (ENSCCRG00000009275 or ENSCCRG00000011776 or ENSCCRG00000026450 or LOC109069657) and ENSCCRG00000018962 and ENSCCRG00000026540.
- H2O + keratan sulfate II (core 2-linked), degradation product 3 -> H+ + keratan sulfate II (core 2-linked), degradation product 4 + sulfate in the lysosome. HMR_7458 (EC 3.1.6.14), encoded by ENSCCRG00000005582 or ENSCCRG00000005767.
- H2O + keratan sulfate II (core 2-linked), degradation product 4 -> keratan sulfate II (core 2-linked), degradation product 5 + N-acetylglucosamine in the lysosome. HMR_7460 (EC 3.2.1.52), encoded by ENSCCRG00000001474 or ENSCCRG00000022345 or ENSCCRG00000028687 or ENSCCRG00000040887 or ENSCCRG00000042561 or ENSCCRG00000042810 or ENSCCRG00000042882 or ENSCCRG00000051694.
- H2O + keratan sulfate II (core 2-linked), degradation product 5 -> galactose + keratan sulfate II (core 2-linked), degradation product 6 in the lysosome. HMR_7461 (EC 3.1.6.4, 3.2.1.18, 3.2.1.23, 3.4.16.5), encoded by (ENSCCRG00000022672 or ENSCCRG00000026937 or ENSCCRG00000033024) and (ENSCCRG00000009275 or ENSCCRG00000011776 or ENSCCRG00000026450 or LOC109069657) and ENSCCRG00000018962 and ENSCCRG00000026540.
- 2 H2O + keratan sulfate II (core 2-linked), degradation product 6 -> H+ + keratan sulfate II (core 2-linked), degradation product 8 + N-acetylglucosamine + sulfate in the lysosome. HMR_7462 (EC 3.2.1.52), encoded by ENSCCRG00000001474 or ENSCCRG00000022345 or ENSCCRG00000028687 or ENSCCRG00000040887 or ENSCCRG00000042561 or ENSCCRG00000042810 or ENSCCRG00000042882 or ENSCCRG00000051694.
- H2O + keratan sulfate II (core 2-linked), degradation product 8 -> galactose + keratan sulfate II (core 2-linked), degradation product 9 in the lysosome. HMR_7465 (EC 3.1.6.4, 3.2.1.18, 3.2.1.23, 3.4.16.5), encoded by (ENSCCRG00000022672 or ENSCCRG00000026937 or ENSCCRG00000033024) and (ENSCCRG00000009275 or ENSCCRG00000011776 or ENSCCRG00000026450 or LOC109069657) and ENSCCRG00000018962 and ENSCCRG00000026540.
- H2O + keratan sulfate II (core 2-linked), degradation product 9 -> F1alpha + N-acetylglucosamine in the lysosome. HMR_7466 (EC 3.2.1.52), encoded by ENSCCRG00000001474 or ENSCCRG00000022345 or ENSCCRG00000028687 or ENSCCRG00000040887 or ENSCCRG00000042561 or ENSCCRG00000042810 or ENSCCRG00000042882 or ENSCCRG00000051694.
- F1alpha + H2O -> core 6 + galactose in the lysosome. HMR_7467 (EC 3.1.6.4, 3.2.1.18, 3.2.1.23, 3.4.16.5), encoded by (ENSCCRG00000022672 or ENSCCRG00000026937 or ENSCCRG00000033024) and (ENSCCRG00000009275 or ENSCCRG00000011776 or ENSCCRG00000026450 or LOC109069657) and ENSCCRG00000018962 and ENSCCRG00000026540.
- core 6 + H2O -> N-acetylglucosamine + Tn-antigen in the lysosome. HMR_7468, no gene assigned.
- H+ + Tn-antigen + UDP -> [protein]-L-serine + UDP-N-acetyl-D-galactosamine in the lysosome. Alpha-N-Acetylgalactosaminidase (EC 3.2.1.49), encoded by ENSCCRG00000049102 or ENSCCRG00000049114.
- H+ + Tn-antigen + UDP -> UDP-N-acetyl-D-galactosamine + Protein-Linked Serine Or Threonine Residue (O-Glycosylation Site) in the lysosome. N-Acetylgalactosaminidase, Alpha- (EC 3.2.1.49), encoded by ENSCCRG00000049102 or ENSCCRG00000049114. PMID 2174888, 2551294.
- H2O + keratan sulfate II (core 2-linked), degradation product 6 -> H+ + keratan sulfate II (core 2-linked), degradation product 7 + sulfate in the lysosome. HMR_7463 (EC 3.1.6.14), encoded by ENSCCRG00000005582 or ENSCCRG00000005767.
- H2O + keratan sulfate II (core 2-linked), degradation product 7 -> keratan sulfate II (core 2-linked), degradation product 8 + N-acetylglucosamine in the lysosome. HMR_7464 (EC 3.2.1.52), encoded by ENSCCRG00000001474 or ENSCCRG00000022345 or ENSCCRG00000028687 or ENSCCRG00000040887 or ENSCCRG00000042561 or ENSCCRG00000042810 or ENSCCRG00000042882 or ENSCCRG00000051694.
- 2 H2O + keratan sulfate II (core 2-linked), degradation product 3 -> H+ + keratan sulfate II (core 2-linked), degradation product 5 + N-acetylglucosamine + sulfate in the lysosome. HMR_7459 (EC 3.2.1.52), encoded by ENSCCRG00000001474 or ENSCCRG00000022345 or ENSCCRG00000028687 or ENSCCRG00000040887 or ENSCCRG00000042561 or ENSCCRG00000042810 or ENSCCRG00000042882 or ENSCCRG00000051694.
- H2O + keratan sulfate II (core 4-linked) -> keratan sulfate II (core 4-linked), degradation product 1 + N-acetylneuraminate in the lysosome. HMR_7484 (EC 3.1.6.4, 3.2.1.18, 3.2.1.23, 3.4.16.5), encoded by (ENSCCRG00000022672 or ENSCCRG00000026937 or ENSCCRG00000033024) and (ENSCCRG00000009275 or ENSCCRG00000011776 or ENSCCRG00000026450 or LOC109069657) and ENSCCRG00000018962 and ENSCCRG00000026540.
- H2O + keratan sulfate II (core 4-linked), degradation product 1 -> H+ + keratan sulfate II (core 4-linked), degradation product 2 + sulfate in the lysosome. HMR_7485 (EC 3.1.6.4, 3.2.1.18, 3.2.1.23, 3.4.16.5), encoded by (ENSCCRG00000022672 or ENSCCRG00000026937 or ENSCCRG00000033024) and (ENSCCRG00000009275 or ENSCCRG00000011776 or ENSCCRG00000026450 or LOC109069657) and ENSCCRG00000018962 and ENSCCRG00000026540.
- 2 H2O + keratan sulfate II (core 4-linked), degradation product 2 -> 2 galactose + keratan sulfate II (core 4-linked), degradation product 3 in the lysosome. HMR_7486 (EC 3.1.6.4, 3.2.1.18, 3.2.1.23, 3.4.16.5), encoded by (ENSCCRG00000022672 or ENSCCRG00000026937 or ENSCCRG00000033024) and (ENSCCRG00000009275 or ENSCCRG00000011776 or ENSCCRG00000026450 or LOC109069657) and ENSCCRG00000018962 and ENSCCRG00000026540.
- H2O + keratan sulfate II (core 4-linked), degradation product 3 -> H+ + keratan sulfate II (core 4-linked), degradation product 4 + sulfate in the lysosome. HMR_7487 (EC 3.1.6.14), encoded by ENSCCRG00000005582 or ENSCCRG00000005767.
- 2 H2O + keratan sulfate II (core 4-linked), degradation product 4 -> keratan sulfate II (core 2-linked), degradation product 5 + 2 N-acetylglucosamine in the lysosome. HMR_7489 (EC 3.2.1.52), encoded by ENSCCRG00000001474 or ENSCCRG00000022345 or ENSCCRG00000028687 or ENSCCRG00000040887 or ENSCCRG00000042561 or ENSCCRG00000042810 or ENSCCRG00000042882 or ENSCCRG00000051694.
- 3 H2O + keratan sulfate II (core 4-linked), degradation product 3 -> H+ + keratan sulfate II (core 2-linked), degradation product 5 + 2 N-acetylglucosamine + sulfate in the lysosome. HMR_7488 (EC 3.2.1.52), encoded by ENSCCRG00000001474 or ENSCCRG00000022345 or ENSCCRG00000028687 or ENSCCRG00000040887 or ENSCCRG00000042561 or ENSCCRG00000042810 or ENSCCRG00000042882 or ENSCCRG00000051694.

Genes: fuca2, aga, ENSCCRG00000023336, ENSCCRG00000052693, ENSCCRG00000022672, ENSCCRG00000026937, ENSCCRG00000033024, ENSCCRG00000009275, ENSCCRG00000011776, ENSCCRG00000026450, LOC109069657, ENSCCRG00000018962, ENSCCRG00000026540, ENSCCRG00000005582, ENSCCRG00000005767, ENSCCRG00000001474, ENSCCRG00000022345, ENSCCRG00000028687, ENSCCRG00000040887, ENSCCRG00000042561, ENSCCRG00000042810, ENSCCRG00000042882, ENSCCRG00000051694, ENSCCRG00000049102, ENSCCRG00000049114